A KEGG organism pathway
Organism: Marinobacterium aestuarii (Prokaryotes > Bacteria > other Gammaproteobacteria > Marinobacterium)
Derived from the reference map by orthology, which does not show that the pathway is active here.

Reaction sequence 1:
1. L-Glutamate => 4-Aminobutanoate. L-Glutamate <=> 4-Aminobutanoate + CO2 (R00261, EC 4.1.1.15). Catalysed by glutamate decarboxylase: A8C75_12010.
2. 4-Aminobutanoate <=> Succinate semialdehyde. 4-Aminobutanoate + Pyruvate <=> Succinate semialdehyde + L-Alanine (R10178, EC 2.6.1.96). Catalysed by 4-aminobutyrate---pyruvate transaminase: A8C75_14780.
3. Succinate semialdehyde => Succinate. Succinate semialdehyde + NAD+ + H2O <=> Succinate + NADH + H+ (R00713, EC 1.2.1.16). Catalysed by succinate-semialdehyde dehydrogenase / glutarate-semialdehyde dehydrogenase: gabD (A8C75_14785), gabD (A8C75_19515), A8C75_20805. Alternatively: Succinate semialdehyde + NADP+ + H2O <=> Succinate + NADPH + H+ (R00714, EC 1.2.1.16, 1.2.1.79). Catalysed by succinate-semialdehyde dehydrogenase / glutarate-semialdehyde dehydrogenase: gabD, A8C75_20805.

Reaction sequence 2 (genes listed for only part of it):
1. Acetyl-CoA <=> Acetoacetyl-CoA. 2 Acetyl-CoA <=> CoA + Acetoacetyl-CoA (R00238, EC 2.3.1.9). Catalysed by acetyl-CoA C-acetyltransferase: A8C75_22200, A8C75_10520, A8C75_06910.
2. Acetoacetyl-CoA + Acetyl-CoA => (S)-3-Hydroxy-3-methylglutaryl-CoA. (S)-3-Hydroxy-3-methylglutaryl-CoA + CoA <=> Acetyl-CoA + H2O + Acetoacetyl-CoA (R01978, EC 2.3.3.10). Catalysed by hydroxymethylglutaryl-CoA synthase: A8C75_06240.
3. (S)-3-Hydroxy-3-methylglutaryl-CoA => Acetoacetate + Acetyl-CoA. (S)-3-Hydroxy-3-methylglutaryl-CoA <=> Acetyl-CoA + Acetoacetate (R01360, EC 4.1.3.4). Catalysed by hydroxymethylglutaryl-CoA lyase: A8C75_10325, A8C75_12355.
4. Acetoacetate <=> (R)-3-Hydroxybutanoate. (R)-3-Hydroxybutanoate + NAD+ <=> Acetoacetate + NADH + H+ (R01361, EC 1.1.1.30). Catalysed by 3-hydroxybutyrate dehydrogenase: A8C75_20195, A8C75_20360.
5. From the product of step 3: Acetoacetate => Acetone. Reaction R01366. No gene is listed for this step.

Further reactions:
- Acetoacetate <=> Acetoacetyl-CoA. Succinyl-CoA + Acetoacetate <=> Succinate + Acetoacetyl-CoA (R00410, EC 2.8.3.5). Catalysed by 3-oxoacid CoA-transferase subunit A: A8C75_15620; 3-oxoacid CoA-transferase subunit B: A8C75_15615.
- Succinate <=> Fumarate. Quinone + Succinate <=> Hydroquinone + Fumarate (R02164, EC 1.3.5.1). Catalysed by succinate dehydrogenase flavoprotein subunit: A8C75_07500; succinate dehydrogenase iron-sulfur subunit: A8C75_07505; succinate dehydrogenase cytochrome b subunit: A8C75_07490; succinate dehydrogenase membrane anchor subunit: A8C75_07495.
- (R)-Malate <=> Pyruvate. (R)-Malate + NAD+ <=> Pyruvate + CO2 + NADH + H+ (R00215, EC 1.1.1.83). Catalysed by tartrate dehydrogenase/decarboxylase / D-malate dehydrogenase: A8C75_13540, A8C75_19490.
- Pyruvate => (S)-2-Acetolactate. (S)-2-Acetolactate + CO2 <=> 2 Pyruvate (R00226, EC 2.2.1.6). Catalysed by acetolactate synthase I/II/III large subunit: A8C75_00645, A8C75_10550; acetolactate synthase I/III small subunit: A8C75_00640.
- Crotonoyl-CoA => Butanoyl-CoA. Butanoyl-CoA + NAD+ <=> Crotonoyl-CoA + NADH + H+ (R01171, EC 1.3.1.44). Catalysed by enoyl-[acyl-carrier protein] reductase / trans-2-enoyl-CoA reductase (NAD+): A8C75_07695.
- Crotonoyl-CoA <=> (S)-3-Hydroxybutanoyl-CoA. (S)-3-Hydroxybutanoyl-CoA <=> Crotonoyl-CoA + H2O (R03026, EC 4.2.1.150, 4.2.1.17). Catalysed by enoyl-CoA hydratase: A8C75_10085; short-chain-enoyl-CoA hydratase: A8C75_09780, A8C75_19420; 3-hydroxyacyl-CoA dehydrogenase / enoyl-CoA hydratase / 3-hydroxybutyryl-CoA epimerase / enoyl-CoA isomerase: A8C75_13725, A8C75_18705.
- (S)-3-Hydroxybutanoyl-CoA <=> Acetoacetyl-CoA. (S)-3-Hydroxybutanoyl-CoA + NAD+ <=> Acetoacetyl-CoA + NADH + H+ (R01975, EC 1.1.1.35). Catalysed by 3-hydroxyacyl-CoA dehydrogenase / enoyl-CoA hydratase / 3-hydroxybutyryl-CoA epimerase / enoyl-CoA isomerase: A8C75_13725, A8C75_18705.
- (S)-3-Hydroxybutanoyl-CoA <=> Acetoacetyl-CoA. (S)-3-Hydroxybutanoyl-CoA + NADP+ <=> Acetoacetyl-CoA + NADPH + H+ (R01976, EC 1.1.1.157). Catalysed by 3-hydroxybutyryl-CoA dehydrogenase: A8C75_10075, A8C75_19265.
- (S)-3-Hydroxybutanoyl-CoA <=> (R)-3-Hydroxybutanoyl-CoA (R03276, EC 5.1.2.3). Catalysed by 3-hydroxyacyl-CoA dehydrogenase / enoyl-CoA hydratase / 3-hydroxybutyryl-CoA epimerase / enoyl-CoA isomerase: A8C75_13725, A8C75_18705.
- (R)-3-Hydroxybutanoyl-CoA <=> Acetoacetyl-CoA. (R)-3-Hydroxybutanoyl-CoA + NADP+ <=> Acetoacetyl-CoA + NADPH + H+ (R01977, EC 1.1.1.36). Catalysed by acetoacetyl-CoA reductase: A8C75_05390.
- (R)-3-Hydroxybutanoyl-CoA <=> Crotonoyl-CoA. (R)-3-Hydroxybutanoyl-CoA <=> Crotonoyl-CoA + H2O (R03027, EC 4.2.1.55). Catalysed by 3-hydroxybutyryl-CoA dehydratase: A8C75_09500.
- (R)-3-Hydroxybutanoyl-CoA <=> Poly-beta-hydroxybutyrate. n (R)-3-Hydroxybutanoyl-CoA <=> Poly-beta-hydroxybutyrate + n CoA (R04254, EC 2.3.1.304). Catalysed by poly[(R)-3-hydroxyalkanoate] polymerase subunit PhaC: A8C75_12585, A8C75_12870, A8C75_13020; poly[(R)-3-hydroxyalkanoate] polymerase subunit PhaE: A8C75_12865.
- Maleic acid <=> Fumarate (R01087, EC 5.2.1.1). Catalysed by maleate isomerase: A8C75_16310, A8C75_17750.
- 2-Hydroxyglutarate <=> 2-Hydroxyglutaryl-CoA. Acetyl-CoA + 2-Hydroxyglutarate <=> Acetate + 2-Hydroxyglutaryl-CoA (R04000, EC 2.8.3.12). Catalysed by glutaconate CoA-transferase, subunit A: A8C75_03765; glutaconate CoA-transferase, subunit B: A8C75_03760.
- Glutaconyl-1-CoA => Crotonoyl-CoA. Glutaconyl-1-CoA <=> Crotonoyl-CoA + CO2 (R03028, EC 1.3.8.6, 7.2.4.5). Catalysed by carboxybiotin decarboxylase: A8C75_03500.

Compounds on the reference map, across all species:
Pyruvate; Acetyl-CoA; L-Glutamate; 2-Oxoglutarate; Succinate; Succinyl-CoA; Fumarate; Methanol; Butanoyl-CoA; Acetoacetate; Acetone; Succinate semialdehyde; Butanoic acid; Acetoacetyl-CoA; 4-Aminobutanoate; (S)-3-Hydroxy-3-methylglutaryl-CoA; (R)-Malate; Diacetyl; (R)-Acetoin; Crotonoyl-CoA; 4-Hydroxybutanoic acid; (R)-3-Hydroxybutanoate; (S)-3-Hydroxybutanoyl-CoA; Maleic acid; Butanal; (S)-Acetoin; Propan-2-ol; Vinylacetyl-CoA; Glutaconyl-1-CoA; Butanoylphosphate; 2-Hydroxyglutarate; (R,R)-Butane-2,3-diol; (S,S)-Butane-2,3-diol; 2-Hydroxyglutaryl-CoA; (R)-3-Hydroxybutanoyl-CoA; (R)-3-((R)-3-Hydroxybutanoyloxy)butanoate; (S)-2-Acetolactate; 1-Butanol; Poly-beta-hydroxybutyrate; 3-Butynoate; 3-Butyn-1-al; 3-Butyn-1-ol; 4-Hydroxybutyryl-CoA; Methyl acetate; meso-2,3-Butanediol; Propane; Butane

The pathway described above: Butanoate metabolism - Marinobacterium aestuarii
KEGG pathway mars00650
Class: Metabolism > Carbohydrate metabolism

Modules complete in this genome:
- GABA (gamma-Aminobutyrate) shunt (M00027)

Related pathways:
- Glycolysis / Gluconeogenesis; Citrate cycle (TCA cycle); Alanine, aspartate and glutamate metabolism; Arginine and proline metabolism; Pyruvate metabolism; Vitamin B6 metabolism
